L-tryptophan degradation via kynurenine pathway in Ornithinimicrobium ciconiae

Class: Amino-acid degradation. Proteins placed by automatic annotation (unreviewed entries).

Sub-pathway: L-kynurenine from L-tryptophan
Step 1 of 2: tryptophan 2,3-dioxygenase (EC 1.13.11.11). Genes: kynA (FNH13_13615, A0A516GFV7)
  L-tryptophan + O2 = N-formyl-L-kynurenine [RHEA:24536]
